Organism: Oryza glaberrima
Source: OglaberrimaCyc enzyme list, placed on PMN pathways by enzyme name (computationally predicted pathway/genome database)

Steps:
1. L-threonine => (Z)-2-aminobutenoate + H2O
   enzyme: threonine deaminase, encoded by ORGLA03G0294200
2. (Z)-2-aminobutenoate => 2-iminobutanoate (spontaneous)
3. 2-iminobutanoate + H2O => 2-oxobutanoate + ammonium (EC 3.5.99.10; spontaneous)
   follows step 1
4. H+ + pyruvate + 2-oxobutanoate => (S)-2-aceto-2-hydroxybutanoate + CO2 (EC 2.2.1.6)
   no enzyme is linked to this step in the database
   follows step 1
5. H+ + (S)-2-aceto-2-hydroxybutanoate + NADPH => (R)-2,3-dihydroxy-3-methylpentanoate + NADP+ (EC 1.1.1.86)
   no enzyme is linked to this step in the database
6. (R)-2,3-dihydroxy-3-methylpentanoate => (3S)-3-methyl-2-oxopentanoate + H2O (EC 4.2.1.9)
   no enzyme is linked to this step in the database
7. L-glutamate + (3S)-3-methyl-2-oxopentanoate => L-isoleucine + 2-oxoglutarate (EC 2.6.1.42)
   no enzyme is linked to this step in the database

Genes (1): ORGLA03G0294200

This is the pathway L-isoleucine biosynthesis I (from threonine)

Identifier: ILEUSYN-PWY
Pathway class: L-isoleucine Biosynthesis
Part of: superpathway of branched chain amino acid biosynthesis; superpathway of L-isoleucine biosynthesis I; superpathway of isoleucine and valine biosynthesis
Linked pathways: L-threonine -> L-threonine biosynthesis
Evidence in the reference record: experimental

Summary (from the reference record of this pathway):
All three branched-chain amino acids, leucine, isoleucine and valine, are essential amino acids, which human and animals must obtain from their diet. The biosynthesis pathways in plants are largely inferred from microbial pathways. Valine and leucine are both derived from pyruvate. Their biosynthesis shares the same initial steps. On the other hand, isoleucine is derived from threonine. However, the isoleucine biosynthesis pathway is almost parallel to valine biosynthesis, except for its first step which involves a threonine deaminase. These two pathways share four common enzymes, each enzyme has dual substrate specificity. Many steps in the branched-chain amino acid biosynthesis pathways are commercially significant targets for herbicides. They include threonine deaminase, acetolactate synthase, and ketol-acid reductoisomerase. This pathway occurs in plastids.
